Pathway: Aminoacyl-tRNA biosynthesis - Gekko japonicus (Schlegel's Japanese gecko)
KEGG pathway gja00970
Organism: Gekko japonicus (Schlegel's Japanese gecko) (Eukaryotes > Animals > Reptiles > Squamata)
Projected from a reference pathway through KEGG orthologs, so not all of it need apply to this organism.
Class: Genetic Information Processing > Translation

[Reactions]
* L-Tyrosine => L-Tyrosyl-tRNA(Tyr). ATP + L-Tyrosine + tRNA(Tyr) <=> AMP + Diphosphate + L-Tyrosyl-tRNA(Tyr) (R02918, EC 6.1.1.1). Catalysed by tyrosyl-tRNA synthetase: YARS1 (107107746), YARS2 (107111836).
* L-Alanine => L-Alanyl-tRNA. ATP + L-Alanine + tRNA(Ala) <=> AMP + Diphosphate + L-Alanyl-tRNA (R03038, EC 6.1.1.7). Catalysed by alanyl-tRNA synthetase: AARS2 (107115261), AARS1 (107121801).
* L-Arginine => L-Arginyl-tRNA(Arg). ATP + L-Arginine + tRNA(Arg) <=> AMP + Diphosphate + L-Arginyl-tRNA(Arg) (R03646, EC 6.1.1.19). Catalysed by arginyl-tRNA synthetase: RARS1 (107107078), RARS2 (107121753).
* L-Asparagine => L-Asparaginyl-tRNA(Asn). ATP + L-Asparagine + tRNA(Asn) <=> AMP + Diphosphate + L-Asparaginyl-tRNA(Asn) (R03648, EC 6.1.1.22). Catalysed by asparaginyl-tRNA synthetase: NARS1 (107111201), 107116987.
* L-Asparaginyl-tRNA(Asn) => L-Aspartyl-tRNA(Asn). L-Asparaginyl-tRNA(Asn) + L-Glutamate + Orthophosphate + ADP <=> L-Aspartyl-tRNA(Asn) + L-Glutamine + ATP + H2O (R04212, EC 6.3.5.6). Catalysed by aspartyl-tRNA(Asn)/glutamyl-tRNA(Gln) amidotransferase subunit A: QRSL1 (107120665); aspartyl-tRNA(Asn)/glutamyl-tRNA(Gln) amidotransferase subunit B: GATB (107108578); aspartyl-tRNA(Asn)/glutamyl-tRNA(Gln) amidotransferase subunit C: GATC (107126080).
* L-Cysteine => L-Cysteinyl-tRNA(Cys). ATP + L-Cysteine + tRNA(Cys) <=> AMP + Diphosphate + L-Cysteinyl-tRNA(Cys) (R03650, EC 6.1.1.16). Catalysed by cysteinyl-tRNA synthetase: CARS2 (107110342), CARS1 (107122761).
* L-Glutamine => Glutaminyl-tRNA. ATP + L-Glutamine + tRNA(Gln) <=> AMP + Diphosphate + Glutaminyl-tRNA (R03652, EC 6.1.1.18). Catalysed by glutaminyl-tRNA synthetase: QARS1 (107119600).
* Glutaminyl-tRNA => L-Glutamyl-tRNA(Gln). Glutaminyl-tRNA + L-Glutamate + Orthophosphate + ADP <=> L-Glutamyl-tRNA(Gln) + L-Glutamine + ATP + H2O (R03905, EC 6.3.5.7). Catalysed by aspartyl-tRNA(Asn)/glutamyl-tRNA(Gln) amidotransferase subunit A: QRSL1; aspartyl-tRNA(Asn)/glutamyl-tRNA(Gln) amidotransferase subunit B: GATB; aspartyl-tRNA(Asn)/glutamyl-tRNA(Gln) amidotransferase subunit C: GATC.
* Glycine => Glycyl-tRNA(Gly). ATP + Glycine + tRNA(Gly) <=> AMP + Diphosphate + Glycyl-tRNA(Gly) (R03654, EC 6.1.1.14). Catalysed by glycyl-tRNA synthetase: GARS1 (107122396).
* L-Histidine => L-Histidyl-tRNA(His). ATP + L-Histidine + tRNA(His) <=> AMP + Diphosphate + L-Histidyl-tRNA(His) (R03655, EC 6.1.1.21). Catalysed by histidyl-tRNA synthetase: 107107730, 107115774.
* L-Isoleucine => L-Isoleucyl-tRNA(Ile). ATP + L-Isoleucine + tRNA(Ile) <=> AMP + Diphosphate + L-Isoleucyl-tRNA(Ile) (R03656, EC 6.1.1.5). Catalysed by isoleucyl-tRNA synthetase: IARS2 (107122308), IARS1 (107124152).
* L-Leucine => L-Leucyl-tRNA. ATP + L-Leucine + tRNA(Leu) <=> AMP + Diphosphate + L-Leucyl-tRNA (R03657, EC 6.1.1.4). Catalysed by leucyl-tRNA synthetase: LARS2 (107111303), LARS1 (107112471).
* L-Lysine => L-Lysyl-tRNA. ATP + L-Lysine + tRNA(Lys) <=> AMP + Diphosphate + L-Lysyl-tRNA (R03658, EC 6.1.1.6). Catalysed by lysyl-tRNA synthetase, class II: KARS1 (107124704).
* L-Methionine => L-Methionyl-tRNA. ATP + L-Methionine + tRNA(Met) <=> AMP + Diphosphate + L-Methionyl-tRNA (R03659, EC 6.1.1.10). Catalysed by methionyl-tRNA synthetase: MARS2 (107106063), MARS1 (107118954).
* L-Methionyl-tRNA + 10-Formyltetrahydrofolate <=> Tetrahydrofolate + N-Formylmethionyl-tRNA (R03940, EC 2.1.2.9). Catalysed by methionyl-tRNA formyltransferase: 107123800.
* L-Phenylalanine => L-Phenylalanyl-tRNA(Phe). ATP + L-Phenylalanine + tRNA(Phe) <=> AMP + Diphosphate + L-Phenylalanyl-tRNA(Phe) (R03660, EC 6.1.1.20). Catalysed by phenylalanyl-tRNA synthetase alpha chain: FARSA (107112096), FARS2 (107118665); phenylalanyl-tRNA synthetase beta chain: FARSB (107115858).
* L-Proline => L-Prolyl-tRNA(Pro). ATP + L-Proline + tRNA(Pro) <=> AMP + Diphosphate + L-Prolyl-tRNA(Pro) (R03661, EC 6.1.1.15). Catalysed by prolyl-tRNA synthetase: PARS2 (107123066); bifunctional glutamyl/prolyl-tRNA synthetase: EPRS1 (107122302).
* L-Serine => L-Seryl-tRNA(Ser). ATP + L-Serine + tRNA(Ser) <=> AMP + Diphosphate + L-Seryl-tRNA(Ser) (R03662, EC 6.1.1.11). Catalysed by seryl-tRNA synthetase: SARS1 (107111189), SARS2 (107121994).
* L-Threonine => L-Threonyl-tRNA(Thr). ATP + L-Threonine + tRNA(Thr) <=> AMP + Diphosphate + L-Threonyl-tRNA(Thr) (R03663, EC 6.1.1.3). Catalysed by threonyl-tRNA synthetase: TARS2 (107109463), 107112106, TARS1 (107119903).
* L-Tryptophan => L-Tryptophanyl-tRNA(Trp). ATP + L-Tryptophan + tRNA(Trp) <=> AMP + Diphosphate + L-Tryptophanyl-tRNA(Trp) (R03664, EC 6.1.1.2). Catalysed by tryptophanyl-tRNA synthetase: WARS2 (107111009), WARS1 (107121528).
* L-Valine => L-Valyl-tRNA(Val). ATP + L-Valine + tRNA(Val) <=> AMP + Diphosphate + L-Valyl-tRNA(Val) (R03665, EC 6.1.1.9). Catalysed by valyl-tRNA synthetase: VARS1 (107115233), VARS2 (107117333).
* L-Aspartate => L-Aspartyl-tRNA(Asp). tRNA(Asp) + L-Aspartate + ATP <=> L-Aspartyl-tRNA(Asp) + Diphosphate + AMP (R05577, EC 6.1.1.12). Catalysed by aspartyl-tRNA synthetase: DARS2 (107109868); aspartyl-tRNA synthetase: DARS1 (107115412).
* L-Glutamate => L-Glutamyl-tRNA(Glu). tRNA(Glu) + L-Glutamate + ATP <=> L-Glutamyl-tRNA(Glu) + Diphosphate + AMP (R05578, EC 6.1.1.17). Catalysed by glutamyl-tRNA synthetase: EARS2 (107126210); bifunctional glutamyl/prolyl-tRNA synthetase: EPRS1.
* L-Serine => L-Seryl-tRNA(Sec). ATP + L-Serine + tRNA(Sec) <=> AMP + Diphosphate + L-Seryl-tRNA(Sec) (R08218, EC 6.1.1.11). Catalysed by seryl-tRNA synthetase: SARS1, SARS2.
* L-Seryl-tRNA(Sec) => O-Phosphoseryl-tRNA(Sec). L-Seryl-tRNA(Sec) + ATP <=> O-Phosphoseryl-tRNA(Sec) + ADP (R08223, EC 2.7.1.164). Catalysed by O-phosphoseryl-tRNA(Sec) kinase: PSTK (107116290).
* O-Phosphoseryl-tRNA(Sec) => L-Selenocysteinyl-tRNA(Sec). O-Phosphoseryl-tRNA(Sec) + Selenophosphoric acid + H2O <=> L-Selenocysteinyl-tRNA(Sec) + 2 Orthophosphate (R08224, EC 2.9.1.2). Catalysed by O-phospho-L-seryl-tRNASec:L-selenocysteinyl-tRNA synthase: SEPSECS (107115130).

[Other genes on the map]
* APQ53_gt04 (26044402): tRNA-Ile [K14227]
* APQ53_gt07 (26044403): tRNA-Trp [K14235]
* APQ53_gt12 (26044404): tRNA-Ser [K14233]
* APQ53_gt14 (26044405): tRNA-Lys [K14229]
* APQ53_gt15 (26044408): tRNA-Gly [K14225]
* APQ53_gt16 (26044409): tRNA-Arg [K14219]
* APQ53_gt17 (26044411): tRNA-His [K14226]
* APQ53_gt20 (26044413): tRNA-Glu [K14224]
* APQ53_gt21 (26044414): tRNA-Thr [K14234]
* APQ53_gt02 (26044416): tRNA-Val [K14237]
* APQ53_gt03 (26044418): tRNA-Leu [K14228]
* APQ53_gt05 (26044420): tRNA-Gln [K14223]
* APQ53_gt06 (26044421): tRNA-Met [K14230]
* APQ53_gt08 (26044423): tRNA-Ala [K14218]
* APQ53_gt09 (26044424): tRNA-Asn [K14220]
* APQ53_gt10 (26044425): tRNA-Cys [K14222]
* APQ53_gt11 (26044426): tRNA-Tyr [K14236]
* APQ53_gt13 (26044428): tRNA-Asp [K14221]
* APQ53_gt18 (26044433): tRNA-Ser [K14233]
* APQ53_gt19 (26044434): tRNA-Leu [K14228]
* APQ53_gt22 (26044437): tRNA-Pro [K14232]
* APQ53_gt01 (26044438): tRNA-Phe [K14231]

[Compounds on the reference map, across all species]
L-Glutamate; Glycine; L-Alanine; L-Lysine; L-Aspartate; L-Arginine; L-Glutamine; L-Serine; L-Methionine; L-Tryptophan; L-Phenylalanine; L-Tyrosine; L-Cysteine; Tetrahydrofolate; L-Leucine; L-Histidine; L-Proline; L-Asparagine; L-Valine; L-Threonine; 10-Formyltetrahydrofolate; L-Isoleucine; L-Alanyl-tRNA; O-Phospho-L-serine; L-Lysyl-tRNA; L-Leucyl-tRNA; L-Arginyl-tRNA(Arg); Glutaminyl-tRNA; Glycyl-tRNA(Gly); L-Methionyl-tRNA; L-Seryl-tRNA(Ser); L-Valyl-tRNA(Val); L-Prolyl-tRNA(Pro); L-Tyrosyl-tRNA(Tyr); L-Aspartyl-tRNA(Asp); L-Glutamyl-tRNA(Glu); L-Histidyl-tRNA(His); L-Threonyl-tRNA(Thr); L-Cysteinyl-tRNA(Cys); L-Isoleucyl-tRNA(Ile); N-Formylmethionyl-tRNA; L-Asparaginyl-tRNA(Asn); L-Phenylalanyl-tRNA(Phe); L-Tryptophanyl-tRNA(Trp); L-Glutamyl-tRNA(Gln); L-Aspartyl-tRNA(Asn); L-Seryl-tRNA(Sec); L-Selenocysteinyl-tRNA(Sec); L-Pyrrolysine; O-Phosphoseryl-tRNA(Sec); O-Phosphoseryl-tRNA(Cys); L-Pyrrolysyl-tRNA(Pyl)

[Related pathways]
* Alanine, aspartate and glutamate metabolism; Glycine, serine and threonine metabolism; Cysteine and methionine metabolism; Valine, leucine and isoleucine biosynthesis; Arginine and proline metabolism; Histidine metabolism; Tryptophan metabolism; Phenylalanine, tyrosine and tryptophan biosynthesis
